Organism: Thermobacillus composti KWC4. Proteins placed by automatic annotation (unreviewed entries).

Sub-pathway: L-valine from pyruvate
Step 1 of 4: acetolactate synthase (EC 2.2.1.6). Genes: Theco_1016 (L0EDF5), Theco_1015 (U3GLD5)
  2 pyruvate + H(+) = (2S)-2-acetolactate + CO2 [RHEA:25249]
Step 2 of 4: ketol-acid reductoisomerase (NADP(+)) (EC 1.1.1.86); ketol-acid reductoisomerase [NAD(P)(+)] (EC 1.1.1.383). Genes: ilvC (Theco_1017, L0EBY5)
  (2R)-2,3-dihydroxy-3-methylbutanoate + NADP(+) = (2S)-2-acetolactate + NADPH + H(+) [RHEA:22068]
  (2R,3R)-2,3-dihydroxy-3-methylpentanoate + NADP(+) = (S)-2-ethyl-2-hydroxy-3-oxobutanoate + NADPH + H(+) [RHEA:13493]
Step 3 of 4: dihydroxy-acid dehydratase (EC 4.2.1.9). Genes: ilvD (Theco_2477, L0EFX2)
  (2R)-2,3-dihydroxy-3-methylbutanoate = 3-methyl-2-oxobutanoate + H2O [RHEA:24809]
  (2R,3R)-2,3-dihydroxy-3-methylpentanoate = (S)-3-methyl-2-oxopentanoate + H2O [RHEA:27694]
Step 4 of 4: branched-chain-amino-acid transaminase (EC 2.6.1.42). Genes: Theco_1675 (L0EDU8)
  L-leucine + 2-oxoglutarate = 4-methyl-2-oxopentanoate + L-glutamate [RHEA:18321]
  L-isoleucine + 2-oxoglutarate = (S)-3-methyl-2-oxopentanoate + L-glutamate [RHEA:24801]
  L-valine + 2-oxoglutarate = 3-methyl-2-oxobutanoate + L-glutamate [RHEA:24813]
Step 4 of 4: branched-chain-amino-acid transaminase (EC 2.6.1.42). Genes: ilvE (Theco_2528, L0EG69)
  L-leucine + 2-oxoglutarate = 4-methyl-2-oxopentanoate + L-glutamate [RHEA:18321]
  L-valine + 2-oxoglutarate = 3-methyl-2-oxobutanoate + L-glutamate [RHEA:24813]
  L-isoleucine + 2-oxoglutarate = (S)-3-methyl-2-oxopentanoate + L-glutamate [RHEA:24801]

Pathway: L-valine biosynthesis (amino-acid biosynthesis) in Thermobacillus composti KWC4.
